Organism: Bacillus smithii 7_3_47FAA. Proteins placed by automatic annotation (unreviewed entries).

Other members. Genes: HMPREF1015_02914 (G9QLA4)

Pathway: sucrose metabolism (glycan biosynthesis) in Bacillus smithii 7_3_47FAA.
